A KEGG organism pathway
Organism: Aquimarina besae (Prokaryotes > Bacteria > Bacteroidota > Aquimarina)
Projected from a reference pathway through KEGG orthologs, so not all of it need apply to this organism.
Only part of this genome's gene assignments is listed here.

## Reaction sequence 1 (genes listed for only part of it)
1. L-Glutamate => L-Glutamyl-tRNA(Glu). tRNA(Glu) + L-Glutamate + ATP <=> L-Glutamyl-tRNA(Glu) + Diphosphate + AMP (R05578, EC 6.1.1.17). Catalysed by glutamyl-tRNA synthetase: gltX (ACE94K_03735).
2. L-Glutamyl-tRNA(Glu) => (S)-4-Amino-5-oxopentanoate. L-Glutamyl-tRNA(Glu) + NADPH + H+ <=> (S)-4-Amino-5-oxopentanoate + tRNA(Glu) + NADP+ (R04109, EC 1.2.1.70). Catalysed by glutamyl-tRNA reductase: hemA (ACE94K_04345).
3. (S)-4-Amino-5-oxopentanoate => 5-Aminolevulinate. Reaction R02272.
4. 5-Aminolevulinate => Porphobilinogen. 2 5-Aminolevulinate <=> Porphobilinogen + 2 H2O (R00036, EC 4.2.1.24). Catalysed by porphobilinogen synthase: hemB (ACE94K_04405).
5. Porphobilinogen => Hydroxymethylbilane. 4 Porphobilinogen + H2O <=> Hydroxymethylbilane + 4 Ammonia (R00084, EC 2.5.1.61). Catalysed by hydroxymethylbilane synthase: hemC (ACE94K_04350).
6. Hydroxymethylbilane => Uroporphyrinogen III. Reaction R03165.
7. Uroporphyrinogen III => Coproporphyrinogen III. Uroporphyrinogen III <=> Coproporphyrinogen III + 4 CO2 (R03197, EC 4.1.1.37). Catalysed by uroporphyrinogen decarboxylase: hemE (ACE94K_04360).
8. Coproporphyrinogen III => Protoporphyrinogen IX. Coproporphyrinogen III + Oxygen <=> Protoporphyrinogen IX + 2 CO2 + 2 H2O (R03220, EC 1.3.3.3). Catalysed by coproporphyrinogen III oxidase: hemF (ACE94K_04375). Alternatively: Coproporphyrinogen III + 2 S-Adenosyl-L-methionine <=> Protoporphyrinogen IX + 2 CO2 + 2 L-Methionine + 2 5'-Deoxyadenosine (R06895, EC 1.3.98.3). Catalysed by oxygen-independent coproporphyrinogen III oxidase: hemN (ACE94K_08420).
9. Protoporphyrinogen IX => Protoporphyrin. Reaction R03222 or R09489 or R12605.
10. Protoporphyrin => Heme. Protoporphyrin + Fe2+ <=> Heme + 2 H+ (R00310, EC 4.98.1.1). Catalysed by protoporphyrin/coproporphyrin ferrochelatase: hemH (ACE94K_04330).

## Further reactions
Uroporphyrinogen III => Precorrin 2. 2 S-Adenosyl-L-methionine + Uroporphyrinogen III <=> 2 S-Adenosyl-L-homocysteine + Precorrin 2 (R03194, EC 2.1.1.107). Catalysed by uroporphyrin-III C-methyltransferase: cobA (ACE94K_07705).
Coproporphyrin III => Fe-coproporphyrin III. Fe-coproporphyrin III + 2 H+ <=> Coproporphyrin III + Fe2+ (R11329, EC 4.99.1.9). Catalysed by protoporphyrin/coproporphyrin ferrochelatase: hemH.
Uroporphyrinogen I => Coproporphyrinogen I. Uroporphyrinogen I <=> Coproporphyrinogen I + 4 CO2 (R04972, EC 4.1.1.37). Catalysed by uroporphyrinogen decarboxylase: hemE.
Heme => Heme O. Heme + H2O + trans,trans-Farnesyl diphosphate <=> Heme O + Diphosphate (R07411, EC 2.5.1.141). Catalysed by heme o synthase: cyoE (ACE94K_06740).

The pathway described above: Porphyrin metabolism - Aquimarina besae
KEGG pathway abez00860
Class: Metabolism > Metabolism of cofactors and vitamins

## Modules complete in this genome
Heme biosynthesis, plants and bacteria, glutamate => heme (M00121)
